A KEGG organism pathway
Organism: Neorickettsia helminthoeca (Prokaryotes > Bacteria > Alphaproteobacteria > Neorickettsia)
The steps and any description are KEGG's general ones. This genome's genes are matched to them by orthology.
Only part of this genome's gene assignments is listed here.

Reactions
  Propanoyl-CoA => (S)-Methylmalonyl-CoA. ATP + Propanoyl-CoA + HCO3- <=> ADP + Orthophosphate + (S)-Methylmalonyl-CoA (R01859, EC 6.4.1.3). Catalysed by propionyl-CoA carboxylase alpha subunit: NHE_0776; propionyl-CoA carboxylase beta subunit: pccB (NHE_0755).
  (Z)-But-2-ene-1,2,3-tricarboxylate <=> (2S,3R)-3-Hydroxybutane-1,2,3-tricarboxylate. (2S,3R)-3-Hydroxybutane-1,2,3-tricarboxylate <=> (Z)-But-2-ene-1,2,3-tricarboxylate + H2O (R04425, EC 4.2.1.99). Catalysed by aconitate hydratase A / 2-methylisocitrate dehydratase: acnA (NHE_0577).
  Succinate <=> Succinyl-CoA. ATP + Succinate + CoA <=> ADP + Orthophosphate + Succinyl-CoA (R00405, EC 6.2.1.5). Catalysed by succinyl-CoA synthetase alpha subunit: NHE_0231; succinyl-CoA synthetase beta subunit: sucC (NHE_0232).

Name of this pathway: Propanoate metabolism - Neorickettsia helminthoeca
KEGG pathway nhm00640
Class: Metabolism > Carbohydrate metabolism
